L-tryptophan biosynthesis in Virgisporangium aliadipatigenens

Class: Amino-acid biosynthesis. Proteins placed by automatic annotation (unreviewed entries).

Sub-pathway: L-tryptophan from chorismate
Step 1 of 5: anthranilate synthase (EC 4.1.3.27). Genes: trpE (Val02_89120, A0A8J3YYH1)
  chorismate + L-glutamine = anthranilate + pyruvate + L-glutamate + H(+) [RHEA:21732]
Step 2 of 5: anthranilate phosphoribosyltransferase (EC 2.4.2.18). Genes: trpD (Val02_74140, A0A8J3YVL6)
  N-(5-phospho-beta-D-ribosyl)anthranilate + diphosphate = 5-phospho-alpha-D-ribose 1-diphosphate + anthranilate [RHEA:11768]
Step 4 of 5: indole-3-glycerol-phosphate synthase (EC 4.1.1.48). Genes: trpC (Val02_89150, A0A8J4DVP5)
  1-(2-carboxyphenylamino)-1-deoxy-D-ribulose 5-phosphate + H(+) = (1S,2R)-1-C-(indol-3-yl)glycerol 3-phosphate + CO2 + H2O [RHEA:23476]
Step 5 of 5: tryptophan synthase (EC 4.2.1.20). Genes: trpA_1 (Val02_73600, A0A8J3YRR0), trpB_1 (Val02_01860, A0A8J4DM12), trpB (Val02_73590, A0A8J4DUV3), trpB_2 (Val02_89160, A0A8J4DV58), trpA_2 (Val02_89170, A0A8J4DW17)
  (1S,2R)-1-C-(indol-3-yl)glycerol 3-phosphate + L-serine = D-glyceraldehyde 3-phosphate + L-tryptophan + H2O [RHEA:10532]
